L-lysine biosynthesis via DAP pathway in Bacillus spizizenii TU-B-10

Class: Amino-acid biosynthesis. Proteins placed by automatic annotation (unreviewed entries).

Sub-pathway: (S)-tetrahydrodipicolinate from L-aspartate
Step 1 of 4: aspartate kinase (EC 2.7.2.4). Genes: yclM (GYO_0595, G4NQY7), GYO_2032 (G4NVA5), lysC (GYO_3093, G4NYR8)
  L-aspartate + ATP = 4-phospho-L-aspartate + ADP [RHEA:23776]
Step 2 of 4: aspartate-semialdehyde dehydrogenase (EC 1.2.1.11). Genes: asd (GYO_2031, G4NVA4)
  L-aspartate 4-semialdehyde + phosphate + NADP(+) = 4-phospho-L-aspartate + NADPH + H(+) [RHEA:24284]
Step 3 of 4: 4-hydroxy-tetrahydrodipicolinate synthase (EC 4.3.3.7). Genes: dapA (GYO_2033, G4NVA6)
  L-aspartate 4-semialdehyde + pyruvate = (2S,4S)-4-hydroxy-2,3,4,5-tetrahydrodipicolinate + H2O + H(+) [RHEA:34171]
Step 4 of 4: 4-hydroxy-tetrahydrodipicolinate reductase (EC 1.17.1.8). Genes: dapB (GYO_2476, G4NSW6)
  (S)-2,3,4,5-tetrahydrodipicolinate + NAD(+) + H2O = (2S,4S)-4-hydroxy-2,3,4,5-tetrahydrodipicolinate + NADH + H(+) [RHEA:35323]
  (S)-2,3,4,5-tetrahydrodipicolinate + NADP(+) + H2O = (2S,4S)-4-hydroxy-2,3,4,5-tetrahydrodipicolinate + NADPH + H(+) [RHEA:35331]

Sub-pathway: LL-2,6-diaminopimelate from (S)-tetrahydrodipicolinate (acetylase route)
Step 1 of 3: tetrahydrodipicolinate N-acetyltransferase (EC 2.3.1.89). Genes: dapH (GYO_1753, G4NVN5)
  (S)-2,3,4,5-tetrahydrodipicolinate + acetyl-CoA + H2O = L-2-acetamido-6-oxoheptanedioate + CoA [RHEA:13085]
Step 3 of 3: N-acetyldiaminopimelate deacetylase (EC 3.5.1.47). Genes: GYO_1754 (G4NVN6)
  N-acetyl-(2S,6S)-2,6-diaminopimelate + H2O = (2S,6S)-2,6-diaminopimelate + acetate [RHEA:20405]

Sub-pathway: DL-2,6-diaminopimelate from LL-2,6-diaminopimelate
Step 1 of 1: diaminopimelate epimerase (EC 5.1.1.7). Genes: dapF (GYO_3510, G4P0A8)
  (2S,6S)-2,6-diaminopimelate = meso-2,6-diaminopimelate [RHEA:15393]

Sub-pathway: L-lysine from DL-2,6-diaminopimelate
Step 1 of 1: diaminopimelate decarboxylase (EC 4.1.1.20). Genes: lysA (GYO_2571, G4NW36)
  meso-2,6-diaminopimelate + H(+) = L-lysine + CO2 [RHEA:15101]
